Organism: Malus domestica
Source: MapMan bin assignment (PLAZA 5.0)

Genes assigned to this bin (2):
- MD09G1225800
- MD17G1224600

MapMan bin: Protein translocation > chloroplast > outer envelope TOC translocation system > regulatory factor (Toc12)
Identifier: 23.1.2.5
Parent bin: Protein translocation > chloroplast > outer envelope TOC translocation system
